L-valine degradation in Mizuhopecten yessoensis

Class: Amino-acid degradation. Proteins placed by automatic annotation (unreviewed entries).

Member: 3-hydroxyisobutyryl-CoA hydrolase (EC 3.1.2.4). Genes: KP79_PYT05014 (A0A210QKT6)
  3-hydroxy-2-methylpropanoyl-CoA + H2O = 3-hydroxy-2-methylpropanoate + CoA + H(+) [RHEA:20888]
